L-valine biosynthesis in Nostocoides jenkinsii Ben 74

Class: Amino-acid biosynthesis. Proteins placed by automatic annotation (unreviewed entries).

Sub-pathway: L-valine from pyruvate
Step 1 of 4: acetolactate synthase (EC 2.2.1.6). Genes: ilvB (BN13_100030, A0A077M2R7), ilvH (BN13_100029, A0A077M6F6)
  2 pyruvate + H(+) = (2S)-2-acetolactate + CO2 [RHEA:25249]
Step 2 of 4: ketol-acid reductoisomerase (NADP(+)) (EC 1.1.1.86); ketol-acid reductoisomerase [NAD(P)(+)] (EC 1.1.1.383). Genes: ilvC (BN13_100028, A0A077M4B1)
  (2R)-2,3-dihydroxy-3-methylbutanoate + NADP(+) = (2S)-2-acetolactate + NADPH + H(+) [RHEA:22068]
  (2R,3R)-2,3-dihydroxy-3-methylpentanoate + NADP(+) = (S)-2-ethyl-2-hydroxy-3-oxobutanoate + NADPH + H(+) [RHEA:13493]
Step 3 of 4: dihydroxy-acid dehydratase (EC 4.2.1.9). Genes: ilvD (BN13_100032, A0A077M9H3)
  (2R)-2,3-dihydroxy-3-methylbutanoate = 3-methyl-2-oxobutanoate + H2O [RHEA:24809]
  (2R,3R)-2,3-dihydroxy-3-methylpentanoate = (S)-3-methyl-2-oxopentanoate + H2O [RHEA:27694]
Step 4 of 4: branched-chain-amino-acid transaminase (EC 2.6.1.42). Genes: BN13_100011 (A0A077M961)
  L-isoleucine + 2-oxoglutarate = (S)-3-methyl-2-oxopentanoate + L-glutamate [RHEA:24801]
  L-valine + 2-oxoglutarate = 3-methyl-2-oxobutanoate + L-glutamate [RHEA:24813]
  L-leucine + 2-oxoglutarate = 4-methyl-2-oxopentanoate + L-glutamate [RHEA:18321]
